Interleukin-1 induced activation of NF-kB
Mus musculus pathway, WikiPathways WP3656
This pathway was inferred from Homo sapiens pathway WP3656.gpml (WP3656_r117955) with a 100.0% conversion rate.
Classified as: signaling pathway

Interleukin-1 Induced activation of NF-kB through the phosphorylated TRAF6/Ajuba/PKCz/SQST1 complex. The pathway is defined by multiple binding steps to the TRAF6/Ajuba/PKCz/SQST1 complex. The small arrows constitute a earlier binding. After binding occurs the complex is phosphorylated and activates NF-kB. This pathway is based on figure 6 from Li et al.

How the pathway is wired (the order is not curated; it follows the arrows of the diagram):
1. Il1a -> Traf6 {Ub}:Ube2v1:Tifa:Ube2n:Irak1 {P, Ub} complex
2. Traf6 {Ub}:Ube2v1:Tifa:Ube2n:Irak1 {P, Ub} complex -> Ajuba:Prkcz:Tifa:Sqstm1:Ube2n:Ube2v1:Traf6 {Ub}:Irak1 {P, Ub} complex (bound by Ajuba, Prkcz:Sqstm1 complex)
3. Ajuba:Prkcz:Tifa:Sqstm1:Ube2n:Ube2v1:Traf6 {Ub}:Irak1 {P, Ub} complex + ATP -> Ajuba:Prkcz {P}:Tifa:Sqstm1:Ube2n:Ube2v1:Traf6 {Ub}:Irak1 {P, Ub} complex + ADP
4. Ajuba:Prkcz {P}:Tifa:Sqstm1:Ube2n:Ube2v1:Traf6 {Ub}:Irak1 {P, Ub} complex -> Nfkb1
5. Prkcz binds Prkcz:Sqstm1 complex
6. Sqstm1 binds Prkcz:Sqstm1 complex

Members (10): Ajuba, Prkcz, Il1a, Sqstm1, Nfkb1, Traf6, Tifa, Ube2v1, Ube2n, Irak1

Compounds: ATP, ADP

Diagram labels: PKCZ / SQST1 binding; Ajuba-mediated IRAK-PKCz binding; PKCZ Phosphorylation
References:
- Li F et al. (2009) Identification of potential pathway mediation targets in Toll-like receptor signaling. PLoS Comput Biol. PMID 19229310